Pentose phosphate pathway in Anseranas semipalmata

Class: Carbohydrate degradation. Proteins placed by automatic annotation (unreviewed entries).

Sub-pathway: D-ribose 5-phosphate from D-ribulose 5-phosphate (non-oxidative stage)
Step 1 of 1: ribose-5-phosphate isomerase (EC 5.3.1.6). Genes: Rpia (ANSSEM_R07283, A0A7K9UWA8)
  aldehydo-D-ribose 5-phosphate = D-ribulose 5-phosphate [RHEA:14657]

Sub-pathway: D-glyceraldehyde 3-phosphate and beta-D-fructose 6-phosphate from D-ribose 5-phosphate and D-xylulose 5-phosphate (non-oxidative stage)
Step 2 of 3: transaldolase (EC 2.2.1.2). Genes: Taldo1 (ANSSEM_R14361, A0A7K9V194)
  D-sedoheptulose 7-phosphate + D-glyceraldehyde 3-phosphate = D-erythrose 4-phosphate + beta-D-fructose 6-phosphate [RHEA:17053]

Sub-pathway: D-ribulose 5-phosphate from D-glucose 6-phosphate (oxidative stage)
Step 2 of 3: 6-phosphogluconolactonase (EC 3.1.1.31). Genes: Pgls (ANSSEM_R05210, A0A7K9V7V2)
  6-phospho-D-glucono-1,5-lactone + H2O = 6-phospho-D-gluconate + H(+) [RHEA:12556]
Step 2 of 3: 6-phosphogluconolactonase (EC 3.1.1.31); glucose-6-phosphate dehydrogenase (NADP(+)) (EC 1.1.1.49); glucose-6-phosphate dehydrogenase [NAD(P)(+)] (EC 1.1.1.363); glucose 1-dehydrogenase [NAD(P)(+)] (EC 1.1.1.47). Genes: H6pd (ANSSEM_R09110, A0A7K9V157)
  6-phospho-D-glucono-1,5-lactone + H2O = 6-phospho-D-gluconate + H(+) [RHEA:12556]
  D-glucose 6-phosphate + NADP(+) = 6-phospho-D-glucono-1,5-lactone + NADPH + H(+) [RHEA:15841]
  D-glucose 6-phosphate + NAD(+) = 6-phospho-D-glucono-1,5-lactone + NADH + H(+) [RHEA:38215]
  D-glucose 6-sulfate + NADP(+) = 6-sulfo-D-glucono-1,5-lactone + NADPH + H(+) [RHEA:62080]
  D-glucose + NADP(+) = D-glucono-1,5-lactone + NADPH + H(+) [RHEA:14405]
  2-deoxy-D-glucose 6-phosphate + NAD(+) = 2-deoxy-6-phospho-D-glucono-1,5-lactone + NADH + H(+) [RHEA:62064]
  D-glucose + NAD(+) = D-glucono-1,5-lactone + NADH + H(+) [RHEA:14293]
  2-deoxy-D-glucose 6-phosphate + NADP(+) = 2-deoxy-6-phospho-D-glucono-1,5-lactone + NADPH + H(+) [RHEA:62068]
  D-galactose 6-phosphate + NAD(+) = 6-phospho-D-galactono-1,5-lactone + NADH + H(+) [RHEA:62076]
  D-glucosamine 6-phosphate + NADP(+) = 2-amino-2-deoxy-6-phospho-D-glucono-1,5-lactone + NADPH + 2 H(+) [RHEA:62088]
  D-galactose 6-phosphate + NADP(+) = 6-phospho-D-galactono-1,5-lactone + NADPH + H(+) [RHEA:62072]
Step 3 of 3: phosphogluconate dehydrogenase (NADP(+)-dependent, decarboxylating) (EC 1.1.1.44). Genes: Pgd (ANSSEM_R09116, A0A7K9V021)
  6-phospho-D-gluconate + NADP(+) = D-ribulose 5-phosphate + CO2 + NADPH [RHEA:10116]
